Organism: Marchantia polymorpha
Source: MapMan bin assignment (MapMan store resource 538)

Genes assigned to this bin (2):
- mapoly0091s0055
- mapoly0115s0025

MapMan bin: Protein homeostasis > ubiquitin-proteasome system > membrane-associated protein degradation > ER-associated protein degradation (ERAD) > substrate extraction > membrane protein retrotranslocase (DFM1)
Identifier: 19.2.4.2.2.2
Parent bin: Protein homeostasis > ubiquitin-proteasome system > membrane-associated protein degradation > ER-associated protein degradation (ERAD) > substrate extraction
